EMBL GEMs Mycobacterium confluentis DSM 44017: Inorganic Ion Transport and Metabolism
Organism: Mycobacterium confluentis DSM 44017
38 reactions and 22 genes.
The model file names no subsystems; reactions are grouped by the subsystem or pathway that their identifiers have in BiGG, VMH, KEGG or MetaCyc, so a group may be only a fragment of its pathway.

reaction | equation | compartment | EC | gene rule | PMID
CAt6pp: Calcium / sodium antiporter (1:1) | Calcium [cytosol] + Sodium [periplasm] <=> Sodium [cytosol] + Calcium [periplasm] | several | - | WP_085150648.1 | -
CLt3_2pp: Chloride transport out via proton antiport (2:1) (periplasm) | H+ [cytosol] + 2 Chloride [periplasm] => 2 Chloride [cytosol] + H+ [periplasm] | several | - | - | -
COBALT2abcpp: Cobalt (Co+2) ABC transporter (periplasm) | ATP [cytosol] + Co2+ [cytosol] + H2O [cytosol] => ADP [cytosol] + H+ [cytosol] + Phosphate [cytosol] + Co2+ [periplasm] | several | - | WP_085153408.1 | -
COBALT2t3pp: Cobalt (Co+2) transport out via proton antiport (periplasm) | Co2+ [cytosol] + H+ [periplasm] => H+ [cytosol] + Co2+ [periplasm] | several | - | WP_085151649.1 or WP_085153662.1 | -
CU2abcpp: Copper (Cu+2) ABC transporter (periplasm) | ATP [cytosol] + Cu2+ [cytosol] + H2O [cytosol] => ADP [cytosol] + H+ [cytosol] + Phosphate [cytosol] + Cu2+ [periplasm] | several | 3.6.3.4 | WP_085153408.1 | -
ENTERGLCT1: Glycosyl transferase | Enterochelin + UDPglucose => H+ + UDP + Enterobactin monoglycosylated | cytosol | - | - | -
ENTERGLCT2: Glycosyl transferase | UDPglucose + Enterobactin monoglycosylated => H+ + UDP + Salmochelin-S4 | cytosol | - | - | -
FDMO: FMNH2-dependent monooxygenase | Reduced FMN + Isethionic acid + O2 => FMN + Glycolaldehyde + H+ + H2O + Sulfite | cytosol | 1.14.14.5 | WP_085151572.1 or WP_085152446.1 | -
FDMO2: FMNH2-dependent monooxygenase (methanesulfonate) | Reduced FMN + Methanesulfonate + O2 => Formaldehyde + FMN + H+ + H2O + Sulfite | cytosol | 1.14.14.5 | WP_085151572.1 or WP_085152446.1 | -
FDMO3: FMNH2-dependent monooxygenase (ethanesulfonate) | Ethanesulfonate + Reduced FMN + O2 => Acetaldehyde + FMN + H+ + H2O + Sulfite | cytosol | - | WP_085151572.1 or WP_085152446.1 | -
FDMO4: FMNH2-dependent monooxygenase (butanesulfonate) | Butanesulfonate + Reduced FMN + O2 => Butanal + FMN + H+ + H2O + Sulfite | cytosol | 1.14.14.5 | WP_085151572.1 or WP_085152446.1 | -
FDMO6: FMNH2-dependent monooxygenase (sulfoacetate) | Reduced FMN + O2 + Sulfoacetate => FMN + Glyoxylate + H+ + H2O + Sulfite | cytosol | - | WP_085151572.1 or WP_085152446.1 | -
FEENTERtex: Enterochelin transport (secretion periplasm) | Enterochelin [periplasm] + H+ [periplasm] => H+ [cytosol] + Enterochelin [extracellular space] | several | - | - | -
HG2abcpp: Mercury (Hg+2) ABC transporter (periplasm) | ATP [cytosol] + H2O [cytosol] + Hg2+ [cytosol] => ADP [cytosol] + H+ [cytosol] + Phosphate [cytosol] + Hg2+ [periplasm] | several | - | WP_085153408.1 | -
HG2t3pp: Mercury (Hg+2) transport out via proton antiport (periplasm) | Hg2+ [cytosol] + H+ [periplasm] => H+ [cytosol] + Hg2+ [periplasm] | several | - | WP_085153662.1 | -
MG2uabcpp: Magnesium (Mg+2) ABC transporter (ubtake, periplasm) | ATP [cytosol] + H2O [cytosol] + Magnesium [periplasm] => ADP [cytosol] + H+ [cytosol] + Magnesium [cytosol] + Phosphate [cytosol] | several | 3.6.3.2 | WP_085153386.1 | -
MN2t3pp: Manganese (Mn+2) transport out via proton antiport (periplasm) | Mn2+ [cytosol] + H+ [periplasm] => H+ [cytosol] + Mn2+ [periplasm] | several | - | WP_085151649.1 or WP_085153662.1 | -
MOBDabcpp: Molybdate transport via ABC system (periplasm) | ATP [cytosol] + H2O [cytosol] + Molybdate [periplasm] => ADP [cytosol] + H+ [cytosol] + Molybdate [cytosol] + Phosphate [cytosol] | several | 3.6.3.29 | - | -
NAt3_2pp: Sodium proton antiporter (H:NA is 2) (periplasm) | Sodium [cytosol] + 2 H+ [periplasm] => 2 H+ [cytosol] + Sodium [periplasm] | several | - | WP_085152701.1 | -
NAt3pp: Sodium transport out via proton antiport (cytoplasm to periplasm) | Sodium [cytosol] + H+ [periplasm] => H+ [cytosol] + Sodium [periplasm] | several | - | WP_085151302.1 or WP_085151395.1 or WP_085152128.1 or WP_085156484.1 | -
NH4tpp: Ammonia reversible transport (periplasm) | Ammonium [periplasm] <=> Ammonium [cytosol] | several | - | none (spontaneous) | -
NO2t2rpp: Nitrite transport in via proton symport, reversible (periplasm) | H+ [periplasm] + Nitrite [periplasm] <=> H+ [cytosol] + Nitrite [cytosol] | several | - | WP_085150920.1 | -
SALCHS4tex: Salmochelin S4 transport secretion periplasm | H+ [periplasm] + Salmochelin-S4 [periplasm] => H+ [cytosol] + Salmochelin-S4 [extracellular space] | several | - | - | -
SO4t2pp: Sulfate transport in via proton symport (periplasm to cytoplasm) | H+ [periplasm] + Sulfate [periplasm] => H+ [cytosol] + Sulfate [cytosol] | several | - | - | -
CD2abcpp: Cadmium (Cd+2) ABC transporter (periplasm) | ATP [cytosol] + Cadmium [cytosol] + H2O [cytosol] => ADP [cytosol] + H+ [cytosol] + Phosphate [cytosol] + Cadmium [periplasm] | several | 3.6.3.46 | WP_085153408.1 | -
CD2tpp: Cadmium (+2) transport in via permease (no H+) | Cadmium [periplasm] => Cadmium [cytosol] | several | - | - | -
CD2t3pp: Cadmium (Cd+2) transport out via proton antiport (periplasm) | Cadmium [cytosol] + H+ [periplasm] => H+ [cytosol] + Cadmium [periplasm] | several | - | WP_085151649.1 or WP_085153662.1 | -
FE2abcpp: Iron (II) transport via ABC system (periplasm) | ATP [cytosol] + H2O [cytosol] + Fe2+ [periplasm] => ADP [cytosol] + Fe2+ [cytosol] + H+ [cytosol] + Phosphate [cytosol] | several | - | WP_085151609.1 or WP_085153171.1 | -
FE2t3pp: Iron (Fe+2) transport out via proton antiport (periplasm) | Fe2+ [cytosol] + H+ [periplasm] => H+ [cytosol] + Fe2+ [periplasm] | several | - | WP_085153662.1 | -
FE2t2pp: Iron (II) transport in via proton symport (periplasm) | Fe2+ [periplasm] + H+ [periplasm] => Fe2+ [cytosol] + H+ [cytosol] | several | - | WP_085155276.1 | -
Kt2pp: Potassium transport in via proton symport (periplasm) | H+ [periplasm] + Potassium [periplasm] => H+ [cytosol] + Potassium [cytosol] | several | - | WP_085148661.1 or WP_085152542.1 | -
Kt3pp: Potassium transport out via proton antiport (periplasm) | Potassium [cytosol] + H+ [periplasm] => H+ [cytosol] + Potassium [periplasm] | several | - | WP_085150845.1 or WP_085151302.1 or WP_085151395.1 or WP_085156484.1 | -
NI2abcpp: Nickle (Ni+2) ABC transporter (periplasm) | ATP [cytosol] + H2O [cytosol] + Nickel [cytosol] => ADP [cytosol] + H+ [cytosol] + Phosphate [cytosol] + Nickel [periplasm] | several | 3.6.3.24 | WP_085153408.1 | -
NI2uabcpp: Nickel transport via ABC system (uptake, periplasm) | ATP [cytosol] + H2O [cytosol] + Nickel [periplasm] => ADP [cytosol] + H+ [cytosol] + Nickel [cytosol] + Phosphate [cytosol] | several | 3.6.3.24 | WP_085153386.1 or (WP_085152655.1 and WP_085152656.1 and WP_085152658.1) | -
NI2t3pp: Nickle (Ni+2) transport out via proton antiport (periplasm) | Nickel [cytosol] + H+ [periplasm] => H+ [cytosol] + Nickel [periplasm] | several | - | WP_085151649.1 or WP_085153662.1 | -
ZN2abcpp: Zinc (Zn+2) ABC transporter, efflux (periplasm) | ATP [cytosol] + H2O [cytosol] + Zinc [cytosol] => ADP [cytosol] + H+ [cytosol] + Phosphate [cytosol] + Zinc [periplasm] | several | 3.6.3.5 | WP_085153408.1 | -
ZN2tpp: Zinc transport in via permease (no H+) | Zinc [periplasm] => Zinc [cytosol] | several | - | - | -
ZN2t3pp: Zinc (Zn+2) transport out via proton antiport (periplasm) | Zinc [cytosol] + H+ [periplasm] => H+ [cytosol] + Zinc [periplasm] | several | - | WP_085151649.1 or WP_085153662.1 | -